Organism: Citrobacter arsenatis. Proteins placed by automatic annotation (unreviewed entries).

Sub-pathway: CMP-3-deoxy-D-manno-octulosonate from 3-deoxy-D-manno-octulosonate and CTP
Step 1 of 1: 3-deoxy-manno-octulosonate cytidylyltransferase (EC 2.7.7.38). Genes: kdsB (E1B03_09730, A0A4P6WLZ9)
  3-deoxy-alpha-D-manno-oct-2-ulosonate + CTP = CMP-3-deoxy-beta-D-manno-octulosonate + diphosphate [RHEA:23448]

Pathway: CMP-3-deoxy-D-manno-octulosonate biosynthesis (nucleotide-sugar biosynthesis) in Citrobacter arsenatis.
